Metabolic network rhea_MOUSE of Mus musculus (Mouse): one group of reactions.

- hexadecanoate + H(+) + 2-hexadecanoyl-sn-glycero-3-phosphocholine <=> 1,2-dihexadecanoyl-sn-glycero-3-phosphocholine + H2O [generic compartment 1]. Genes: Pla2g15 or Plaat1 or Plaat3
- (9Z)-octadecenoate + 2-(9Z-octadecenoyl)-sn-glycero-3-phospho-L-serine + H(+) <=> 1,2-di-(9Z)-octadecenoyl-sn-glycero-3-phospho-L-serine + H2O [generic compartment 1]. Genes: Pla1a
- N-[omega-(9R)-hydroperoxy-(10E,12Z)-octadecadienoyloxy]acyl-beta-D-glucosyl-(1<->1)-octadecasphing-4E-enine <=> N-[omega-(9Z,12Z)-octadecadienoyloxy]acyl-beta-D-glucosyl-(1<->1)-octadecasphing-4E-enine + O2 [generic compartment 1]. Genes: Alox12b
- (9Z)-octadecenoate + H(+) + sn-glycero-3-phospho-L-serine <=> 1-(9Z-octadecenoyl)-sn-glycero-3-phospho-L-serine + H2O [generic compartment 1]. Genes: Lipc or Abhd12 or Pla1a or Pnpla7
- N-[omega-(9R)-hydroperoxy-(10E,12Z)-octadecadienoyloxy]acyl-beta-D-glucosyl-(1<->1)-octadecasphing-4E-enine <=> a N-[omega-(9R,10R)-epoxy-(13R)-hydroxy-(11E)-octadecenoyloxy]acyl-beta-D-glucosyl-(1<->1)-sphing-4E-enine [generic compartment 1]. Genes: Aloxe3
- hexadecanoate + 2-(5Z,8Z,11Z,14Z)-eicosatetraenoyl-sn-glycero-3-phosphocholine + H(+) <=> 1-hexadecanoyl-2-(5Z,8Z,11Z,14Z-eicosatetraenoyl)-sn-glycero-3-phosphocholine + H2O [generic compartment 1]. Genes: Plaat3 or Pnpla8 or Pla2g4c
- (5Z,8Z,11Z,14Z)-eicosatetraenoate + H(+) + 1-(1Z-hexadecenyl)-sn-glycero-3-phosphocholine <=> 1-O-(1Z)-hexadecenyl-2 (5Z,8Z,11Z,14Z)-eicosatetraenoyl-sn-glycero-3-phosphocholine + H2O [generic compartment 1]. Genes: Pnpla8
- (9Z,12Z)-octadecadienoate + H(+) + glycerol <=> 1-(9Z,12Z-octadecadienoyl)-sn-glycerol + H2O [generic compartment 1]. Genes: Abhd12 or Abhd6 or Abhd16a or Mgll
- H(+) + tetradecanoate + glycerol <=> 1-tetradecanoyl-sn-glycerol + H2O [generic compartment 1]. Genes: Abhd12 or Abhd6 or Abhd16a or Mgll
- a 1-acyl-sn-glycero-3-phosphoethanolamine + (9Z,12Z)-octadecadienoate <=> 1-acyl-2-(9Z,12Z)-octadecadienoyl-sn-glycero-3-phosphoethanolamine + H2O [generic compartment 1]. Genes: Pnpla8
- a 1-acyl-sn-glycero-3-phosphocholine + (9Z,12Z)-octadecadienoate <=> 1-acyl-2-(9Z,12Z)-octadecadienoyl-sn-glycero-3-phosphocholine + H2O [generic compartment 1]. Genes: Pnpla8
- (5Z,8Z,11Z,14Z)-eicosatetraenoate + a 1-acyl-sn-glycero-3-phosphoethanolamine <=> 1-acyl-2-(5Z,8Z,11Z,14Z)-eicosatetraenoyl-sn-glycero-3-phosphoethanolamine + H2O [generic compartment 1]. Genes: Pla2g15 or Pnpla8
- (5Z,8Z,11Z,14Z)-eicosatetraenoate + a 1-acyl-sn-glycero-3-phosphocholine <=> 1-acyl-2-(5Z,8Z,11Z,14Z-eicosatetraenoyl)-sn-glycero-3-phosphocholine + H2O [generic compartment 1]. Genes: Pnpla8
- 1-hexadecanoylglycerone 3-phosphate + hexadecan-1-ol <=> hexadecanoate + 1-O-hexadecylglycerone 3-phosphate + H(+) [generic compartment 1]. Genes: Agps
- 1-hexadecanoylglycerone 3-phosphate + a long-chain fatty acid <=> hexadecanoate + a 1-acylglycerone 3-phosphate [generic compartment 1]. Genes: Agps
- (9Z)-octadecenoate + H(+) + sn-glycerol 3-phosphocholine <=> 1-(9Z-octadecenoyl)-sn-glycero-3-phosphocholine + H2O [generic compartment 1]. Genes: Pnpla6 or Pnpla7 or Aspg
- 1-hexadecanoyl-2-(9Z,12Z-octadecadienoyl)-sn-glycero-3-phosphocholine + H2O <=> 1-hexadecanoyl-sn-glycero-3-phosphocholine + (9Z,12Z)-octadecadienoate + H(+) [generic compartment 1]. Genes: Plb1 or Plaat3 or Pnpla8 or Pla2g6 or Pla2g4a or Pla2g4c or Pla2g4d or Pla2g4f or Pla2g3 or Pla2g2a or Pla2g2d or Pla2g2e or Lcat
- (9Z,12Z)-octadecadienoate + H(+) + 1-hexadecanoyl-sn-glycero-3-phosphoethanolamine <=> 1-hexadecanoyl-2-(9Z,12Z-octadecadienoyl)-sn-glycero-3-phosphoethanolamine + H2O [generic compartment 1]. Genes: Plaat3 or Pla2g10 or Pla2g1b or Pla2g4d or Pla2g4f or Pla2g3 or Pla2g5 or Pla2g2a or Pla2g2d or Pla2g2e or Pla2g2f
- (9Z)-octadecenoate + 1-octadecanoyl-sn-glycero-3-phosphocholine + H(+) <=> 1-octadecanoyl-2-(9Z-octadecenoyl)-sn-glycero-3-phosphocholine + H2O [generic compartment 1]. Genes: Pnpla8
- 2-(9Z-octadecenoyl)-sn-glycero-3-phosphocholine + H(+) + octadecanoate <=> 1-octadecanoyl-2-(9Z-octadecenoyl)-sn-glycero-3-phosphocholine + H2O [generic compartment 1]. Genes: Pnpla8
- (5Z,8Z,11Z,14Z)-eicosatetraenoate + H(+) + sn-glycerol 3-phosphocholine <=> 2-(5Z,8Z,11Z,14Z)-eicosatetraenoyl-sn-glycero-3-phosphocholine + H2O [generic compartment 1]. Genes: Aspg or Pla2g6
- (5Z,8Z,11Z,14Z)-eicosatetraenoate + H(+) + sn-glycerol 3-phosphocholine <=> 1-(5Z,8Z,11Z,14Z-eicosatetraenoyl)-sn-glycero-3-phosphocholine + H2O [generic compartment 1]. Genes: Pla2g6
- 2 1-hexadecanoyl-sn-glycero-3-phosphocholine <=> 1,2-dihexadecanoyl-sn-glycero-3-phosphocholine + sn-glycerol 3-phosphocholine [generic compartment 1]. Genes: Aspg or Pla2g4c
- 1-octadecanoyl-sn-glycero-3-phosphocholine + H2O <=> H(+) + octadecanoate + sn-glycerol 3-phosphocholine [generic compartment 1]. Genes: Lypla2 or Aspg
- hexadecanoate + sn-glycero-3-phosphoethanolamine + H(+) <=> 1-hexadecanoyl-sn-glycero-3-phosphoethanolamine + H2O [generic compartment 1]. Genes: Aspg
- 1-hexadecanoyl-sn-glycero-3-phosphocholine + 1-hexadecanoyl-sn-glycero-3-phosphoethanolamine <=> 1,2-dihexadecanoyl-sn-glycero-3-phosphoethanolamine + sn-glycerol 3-phosphocholine [generic compartment 1]. Genes: Aspg or Pla2g4c
- hexadecanoate + H(+) + sn-glycerol 3-phosphocholine <=> 2-hexadecanoyl-sn-glycero-3-phosphocholine + H2O [generic compartment 1]. Genes: Aspg
- 1,2-dihexadecanoyl-sn-glycero-3-phosphocholine + sn-glycerol 3-phosphocholine <=> 2 2-hexadecanoyl-sn-glycero-3-phosphocholine [generic compartment 1]. Genes: Aspg
- (9Z)-octadecenoate + H(+) + 1-hexadecanoyl-sn-glycero-3-phosphoethanolamine <=> 1-hexadecanoyl-2-(9Z-octadecenoyl)-sn-glycero-3-phosphoethanolamine + H2O [generic compartment 1]. Genes: Plb1 or Pla2g2a or Pla2g2d or Pla2g2e
- (9Z)-octadecenoate + H(+) + 1-O-hexadecyl-sn-glycero-3-phosphocholine <=> 1-O-hexadecyl-2-(9Z)-octadecenoyl-sn-glycero-3-phosphocholine + H2O [generic compartment 1]. Genes: Plb1
- (9Z)-octadecenoate + H(+) + 1-hexadecanoyl-sn-glycero-3-phospho-(1'-sn-glycerol) <=> 1-hexadecanoyl-2-(9Z-octadecenoyl)-sn-glycero-3-phospho-(1'-sn-glycerol) + H2O [generic compartment 1]. Genes: Plb1 or Abhd16a or Pla2g15 or Pla2g1b or Pla2g2a or Pla2g2d or Pla2g2f
- (9Z)-octadecenoate + 1-(9Z-octadecenoyl)-sn-glycero-3-phosphocholine + H(+) <=> 1,2-di-(9Z-octadecenoyl)-sn-glycero-3-phosphocholine + H2O [generic compartment 1]. Genes: Plb1 or Pla2g15 or Plaat3
- (9Z,12Z)-octadecadienoate + H(+) + 1-octadecanoylglycerol <=> 1-octadecanoyl-2-(9Z,12Z)-octadecadienoyl-sn-glycerol + H2O [generic compartment 1]. Genes: Plb1
- hexadecanoate + H(+) + 2-(9Z-octadecenoyl)-sn-glycero-3-phosphate <=> 1-hexadecanoyl-2-(9Z-octadecenoyl)-sn-glycero-3-phosphate + H2O [generic compartment 1]. Genes: Ddhd2 or Ddhd1 or Liph
- 2 2-(5Z,8Z,11Z,14Z)-eicosatetraenoyl-sn-glycero-3-phosphocholine <=> 1,2-di-(5Z,8Z,11Z,14Z-eicosatetraenoyl)-sn-glycero-3-phosphocholine + sn-glycerol 3-phosphocholine [generic compartment 1]. Genes: Aspg
- (9Z)-octadecenoate + 1-(9Z-octadecenoyl)-glycerol + H(+) <=> 1,2-di-(9Z-octadecenoyl)-glycerol + H2O [generic compartment 1]. Genes: Lipa
- 2 hexadecanoate + 2 H(+) + sn-glycerol 3-phosphocholine <=> 1,2-dihexadecanoyl-sn-glycero-3-phosphocholine + 2 H2O [generic compartment 1]. Genes: Plb1
- 1,3-dihexadecanoylglycerol + (9Z)-octadecenoate + H(+) <=> 1,3-dihexadecanoyl-2-(9Z-octadecenoyl)glycerol + H2O [generic compartment 1]. Genes: Plb1
- 1-(5Z,8Z,11Z,14Z-eicosatetraenoyl)-sn-glycero-3-phosphocholine + H2O <=> H(+) + phosphocholine + 1-(5Z,8Z,11Z,14Z-eicosatetraenoyl)-sn-glycerol [generic compartment 1]. Genes: Enpp6
- hexadecanoate + 2-(4Z,7Z,10Z,13Z,16Z,19Z-docosahexaenoyl)-sn-glycero-3-phosphocholine + H(+) <=> 1-hexadecanoyl-2-(4Z,7Z,10Z,13Z,16Z,19Z-docosahexaenoyl)-sn-glycero-3-phosphocholine + H2O [generic compartment 1]. Genes: Pnpla8
- (5Z,8Z,11Z,14Z)-eicosatetraenoate + H(+) + 1-O-hexadecyl-sn-glycero-3-phosphocholine <=> 1-O-hexadecyl-2-(5Z,8Z,11Z,14Z)-eicosatetraenoyl-sn-glycero-3-phosphocholine + H2O [generic compartment 1]. Genes: Pla2g6 or Pla2g4a or Pla2g4c or Pla2g4f
- hexadecanoate + 1-(5Z,8Z,11Z,14Z-eicosatetraenoyl)-sn-glycero-3-phosphocholine + H(+) <=> 1-(5Z,8Z,11Z,14Z-eicosatetraenoyl)-2-hexadecanoyl-sn-glycero-3-phosphocholine + H2O [generic compartment 1]. Genes: Pla2g4a
- (5Z,8Z,11Z,14Z)-eicosatetraenoate + 1-(5Z,8Z,11Z,14Z-eicosatetraenoyl)-sn-glycero-3-phosphocholine + H(+) <=> 1,2-di-(5Z,8Z,11Z,14Z-eicosatetraenoyl)-sn-glycero-3-phosphocholine + H2O [generic compartment 1]. Genes: Pla2g4a
- ADP + H(+) + 1-(9Z-octadecenoyl)-sn-glycero-3-phosphate <=> ATP + 1-(9Z-octadecenoyl)-sn-glycerol [generic compartment 1]. Genes: Agk
- 1-octadecanoyl-2-(9Z,12Z,15Z-octadecatrienoyl)-sn-glycero-3-phosphocholine + glycerol <=> 1-octadecanoyl-sn-glycero-3-phosphocholine + 1-(9Z,12Z,15Z-octadecatrienoyl)-glycerol [generic compartment 1]. Genes: Pla2g4a
- 1-(9Z-octadecenoyl)-sn-glycerol + H(+) + phosphocholine <=> 1-(9Z-octadecenoyl)-sn-glycero-3-phosphocholine + H2O [generic compartment 1]. Genes: Abhd12 or Enpp6
- 1-octadecanoyl-sn-glycero-3-phosphocholine + 1-(5Z,8Z,11Z,14Z-eicosatetraenoyl)-glycerol <=> 1-octadecanoyl-2-(5Z,8Z,11Z,14Z-eicosatetraenoyl)-sn-glycero-3-phosphocholine + glycerol [generic compartment 1]. Genes: Pla2g4a
- 1-hexadecanoyl-3-octadecanoyl-sn-glycerol + (9Z)-octadecenoate + H(+) <=> 1-hexadecanoyl-2-(9Z)-octadecenoyl-3-octadecanoyl-sn-glycerol + H2O [generic compartment 1]. Genes: Plb1
- hexadecanoate + 2-(9Z-octadecenoyl)-3-octadecanoyl-sn-glycerol + H(+) <=> 1-hexadecanoyl-2-(9Z)-octadecenoyl-3-octadecanoyl-sn-glycerol + H2O [generic compartment 1]. Genes: Plb1
- 1-hexadecanoyl-2-(9Z)-octadecenoyl-3-octadecanoyl-sn-glycerol + H2O <=> H(+) + octadecanoate + 1-hexadecanoyl-2-(9Z-octadecenoyl)-sn-glycerol [generic compartment 1]. Genes: Plb1
- 1-(9Z,12Z)-octadecadienoyl-sn-glycero-3-phosphocholine + H2O <=> H(+) + phosphocholine + 1-(9Z,12Z-octadecadienoyl)-sn-glycerol [generic compartment 1]. Genes: Enpp6
- (9Z)-octadecenoate + 1-(9Z-octadecenoyl)-sn-glycero-3-phospho-(1'-sn-glycerol) + H(+) <=> 1,2-di-(9Z-octadecenoyl)-sn-glycero-3-phospho-(1'-sn-glycerol) + H2O [generic compartment 1]. Genes: Pla2g4a
- 1-dodecanoylglycerol + H(+) + phosphocholine <=> 1-dodecanoyl-sn-glycero-3-phosphocholine + H2O [generic compartment 1]. Genes: Enpp6
- 1-decanoyl-sn-glycero-3-phosphate + H(+) + choline <=> 1-decanoyl-sn-glycero-3-phosphocholine + H2O [generic compartment 1]. Genes: Enpp2
- 1-(9Z,12Z)-octadecadienoyl-sn-glycero-3-phosphocholine + H2O <=> H(+) + 1-(9Z,12Z)-octadecadienoyl-sn-glycero-3-phosphate + choline [generic compartment 1]. Genes: Enpp2
- 1-(5Z,8Z,11Z,14Z-eicosatetraenoyl)-sn-glycero-3-phosphate + H(+) + choline <=> 1-(5Z,8Z,11Z,14Z-eicosatetraenoyl)-sn-glycero-3-phosphocholine + H2O [generic compartment 1]. Genes: Enpp2
- 1-O-hexadecyl-sn-glycero-3-phosphate + H(+) + choline <=> 1-O-hexadecyl-sn-glycero-3-phosphocholine + H2O [generic compartment 1]. Genes: Gdpd3 or Enpp2 or Gdpd1
- 9-hydroperoxy-10E-octadecenoate + 1-hexadecanoyl-sn-glycero-3-phosphocholine + H(+) <=> 1-hexadecanoyl-2-[9-hydroperoxy-(10E-octadecenoyl)]-sn-glycero-3-phosphocholine + H2O [generic compartment 1]. Genes: Pla2g7
- (8E,10S)-10-hydroperoxy-octadeca-8-enoate + 1-hexadecanoyl-sn-glycero-3-phosphocholine + H(+) <=> 1-hexadecanoyl-2-(10-hydroperoxy-8E-octadecenoyl)-sn-glycero-3-phosphocholine + H2O [generic compartment 1]. Genes: Pla2g7
- glutarate + 1-hexadecanoyl-sn-glycero-3-phosphocholine + H(+) <=> 1-hexadecanoyl-2-glutaroyl-sn-glycero-3-phosphocholine + H2O [generic compartment 1]. Genes: Abhd3 or Pla2g7
- ADP + 1-O-hexadecyl-2-desoxy-2-amino-sn-glycero-3-phosphate + H(+) <=> ATP + 1-O-hexadecyl-2-amino-sn-glycerol [generic compartment 1]. Genes: Sphk1
- 1-hexadecanoyl-sn-glycero-3-phosphocholine + H(+) + 9-oxononanoate <=> 1-hexadecanoyl-2-(9-oxononanoyl)-sn-glycero-3-phosphocholine + H2O [generic compartment 1]. Genes: Abhd3 or Pla2g7
- 1-O-octadecyl-sn-glycero-3-phosphocholine + H(+) + acetate <=> 1-O-octadecyl-2-acetyl-sn-glycero-3-phosphocholine + H2O [generic compartment 1]. Genes: Pla2g7
- hexadecanoate + 2-(5Z,8Z,11Z,14Z)-eicosatetraenoyl-sn-glycero-3-phospho-L-serine + H(+) <=> 1-hexadecanoyl-2-(5Z,8Z,11Z,14Z-eicosatetraenoyl)-sn-glycero-3-phospho-L-serine + H2O [generic compartment 1]. Genes: Pla1a
- propanoate + 1-hexadecanoyl-sn-glycero-3-phosphocholine + H(+) <=> 1-hexadecanoyl-2-propionyl-sn-glycero-3-phosphocholine + H2O [generic compartment 1]. Genes: Pla2g7
- 1-hexadecanoyl-sn-glycero-3-phosphocholine + H(+) + butanoate <=> 1-hexadecanoyl-2-butanoyl-sn-glycero-3-phosphocholine + H2O [generic compartment 1]. Genes: Pla2g7
- 1-hexadecanoyl-sn-glycero-3-phosphocholine + H(+) + pentanoate <=> 1-hexadecanoyl-2-pentanoyl-sn-glycero-3-phosphocholine + H2O [generic compartment 1]. Genes: Pla2g7
- 1-hexadecanoyl-sn-glycero-3-phosphocholine + H(+) + acetate <=> 1-hexadecanoyl-2-acetyl-sn-glycero-3-phosphocholine + H2O [generic compartment 1]. Genes: Pla2g7
- (5Z,8Z,11Z,14Z)-eicosatetraenoate + 1-octadecanoyl-sn-glycero-3-phospho-(1D-myo-inositol) + H(+) <=> 1-octadecanoyl-2-(5Z,8Z,11Z,14Z-eicosatetraenoyl)-sn-glycero-3-phospho-(1D-myo-inositol) + H2O [generic compartment 1]. Genes: Pla2g5
- (9Z)-octadecenoate + 1-(9Z-octadecenoyl)-sn-glycerol + H(+) <=> 1,2-di-(9Z-octadecenoyl)-sn-glycerol + H2O [generic compartment 1]. Genes: Plb1
- a N-[omega-(9Z,12Z)-octadecadienoyloxy]-acylsphin-4E-enine + O2 <=> a N-[omega-(9R)-hydroperoxy-(10E,12Z)-octadecadienoyloxy]-acylsphin-4E-enine [generic compartment 1]. Genes: Alox12b
- a N-[omega-(9R)-hydroperoxy-(10E,12Z)-octadecadienoyloxy]-acylsphin-4E-enine <=> a N-[omega-(9R,10R)-epoxy-(13R)-hydroxy-(11E)-octadecenoyloxy]-acylsphing-4E-enine [generic compartment 1]. Genes: Aloxe3
- 9R-hydroperoxy(5Z,7E,11Z,14Z)-eicosatetraenoate <=> (5Z,8Z,11Z,14Z)-eicosatetraenoate + O2 [generic compartment 1]. Genes: Alox8
- 7R-hydroxy-5S,6S-epoxy-(8Z,11Z,14Z)-eicosatrienoate <=> (5S)-hydroperoxy-(6E,8Z,11Z,14Z)-eicosatetraenoate [generic compartment 1]. Genes: Aloxe3
- 1-hexadecanoyl-2-(9Z-octadecenoyl)-sn-glycerol + phosphate <=> 1-hexadecanoyl-2-(9Z-octadecenoyl)-sn-glycero-3-phosphate + H2O [generic compartment 1]. Genes: Plpp1 or Lpin1
- (5Z,8Z,11Z,14Z)-eicosatetraenoate + 2-O-hexadecyl-sn-glycero-3-phosphocholine + H(+) <=> 1-(5Z,8Z,11Z,14Z-eicosatetraenoyl)-2-O-hexadecyl-sn-glycero-3-phosphocholine + H2O [generic compartment 1]. Genes: Pla2g4a or Pla2g4f
- sphing-4-enine + eicosanoate <=> N-eicosanoyl-sphing-4-enine + H2O [generic compartment 1]. Genes: Acer2
- sphing-4-enine + tetradecanoate <=> N-tetradecanoylsphing-4-enine + H2O [generic compartment 1]. Genes: Acer2 or Asah1 or Asah2
- (9Z)-octadecenoate + sphing-4-enine <=> N-(9Z-octadecenoyl)-sphing-4-enine + H2O [generic compartment 1]. Genes: Acer1 or Acer2 or Acer3 or Asah1 or Asah2
- (4R)-hydroxysphinganine + dodecanoate <=> N-dodecanoyl-(4R)-hydroxysphinganine + H2O [generic compartment 1]. Genes: Asah1
- (9Z,12Z,15Z)-octadecatrienoate + 1-octadecanoyl-sn-glycero-3-phosphocholine + H(+) <=> 1-octadecanoyl-2-(9Z,12Z,15Z-octadecatrienoyl)-sn-glycero-3-phosphocholine + H2O [generic compartment 1]. Genes: Pla2g4a
- 1-O-methyl (5Z,8Z,10E,12R,14Z)-hydroperoxyiecosatetraenoate <=> 1-O-methyl-(5Z,8Z,11Z,14Z)-eicosatetraenoate + O2 [generic compartment 1]. Genes: Alox12b
- 1-O-methyl-(12S)-hydroperoxy-(5Z,8Z,10E,14Z)-eicosatetraenoate <=> 1-O-methyl-(5Z,8Z,11Z,14Z)-eicosatetraenoate + O2 [generic compartment 1]. Genes: Alox12e
- (9Z)-octadecenoate + H(+) + 2-acetyl-sn-glycero-3-phosphocholine <=> 1-O-(9Z)-octadecenoyl-2-O-acetyl-sn-glycero-3-phosphocholine + H2O [generic compartment 1]. Genes: Aspg
- (12S)-hydroperoxy-(5Z,8Z,10E)-eicosatrienoate <=> (5Z,8Z,11Z)-eicosatrienoate + O2 [generic compartment 1]. Genes: Alox12 or Alox12e
- 10R-hydroperoxy-(6Z,8E,12Z)-octadecatrienoate <=> (6Z,9Z,12Z)-octadecatrienoate + O2 [generic compartment 1]. Genes: Alox12b
- hexadecanoate + H(+) + 2-(5Z,8Z,11Z,14Z)-eicosatetraenoyl-sn-glycero-3-phosphoethanolamine <=> 1-hexadecanoyl-2-(5Z,8Z,11Z,14Z-eicosatetraenoyl)-sn-glycero-3-phosphoethanolamine + H2O [generic compartment 1]. Genes: Plaat1 or Plaat3
- a 1-acyl-2-hexadecanoyl-sn-glycero-3-phospho-(1D-myo-inositol) + sn-glycerol 3-phosphocholine <=> 1-hexadecanoyl-sn-glycero-3-phosphocholine + a 1-acyl-sn-glycero-3-phospho-(1D-myo-inositol) [generic compartment 1]. Genes: Aspg
- N-hexadecanoyl-1,2-di-(9Z-octadecenoyl)-sn-glycero-3-phosphoethanolamine + hexadecanoyl-sn-glycero-3-phosphocholine <=> 1,2-dihexadecanoyl-sn-glycero-3-phosphocholine + 1,2-di-(9Z-octadecenoyl)-sn-glycero-3-phosphoethanolamine [generic compartment 1]. Genes: Plaat1 or Plaat3
- a 2-acyl-sn-glycero-3-phosphocholine + 1,2-dihexadecanoyl-sn-glycero-3-phosphocholine <=> a 1-hexadecanoyl-2-acyl-sn-glycero-3-phosphocholine + 2-hexadecanoyl-sn-glycero-3-phosphocholine [generic compartment 1]. Genes: Plaat1
- H(+) + acetate + 1-O-tetradecyl-sn-glycero-3-phosphocholine <=> 1-O-tetradecyl-2-acetyl-sn-glycero-3-phosphocholine + H2O [generic compartment 1]. Genes: Pla2g7
- 1-O-dodecyl-sn-glycero-3-phosphocholine + H(+) + acetate <=> 1-O-dodecyl-2-acetyl-sn-glycero-3-phosphocholine + H2O [generic compartment 1]. Genes: Pla2g7
- 1-O-decyl-2-acetyl-sn-glycero-3-phosphocholine + H2O <=> 1-O-decyl-sn-glycero-3-phosphocholine + H(+) + acetate [generic compartment 1]. Genes: Pla2g7
- hexadecanoate + hexadecanoyl-sn-glycero-3-phosphocholine <=> 1,2-dihexadecanoyl-sn-glycero-3-phosphocholine + H2O [generic compartment 1]. Genes: Lipc or Lipg or Lpl or Plaat3
- 1-hexadecanoyl-sn-glycero-3-phosphocholine + H(+) + nonanedioate <=> 1-hexadecanoyl-2-nonadioyl-sn-glycero-3-phosphocholine + H2O [generic compartment 1]. Genes: Abhd3
- a 1-O-(1Z-alkenyl)-sn-glycero-3-phosphoethanolamine + 1-O-hexadecyl-2-acetyl-sn-glycero-3-phosphocholine <=> 1-O-(1Z-alkenyl)-2-acetyl-sn-glycero-3-phosphoethanolamine + 1-O-hexadecyl-sn-glycero-3-phosphocholine [generic compartment 1]. Genes: Pafah2
- 1-hexanoyl-sn-glycero-3-phosphocholine + H2O <=> 1-hexanoyl-sn-glycero-3-phosphate + H(+) + choline [generic compartment 1]. Genes: Enpp2
- N-(acetyl)-sphing-4-enine + H(+) + 1-O-hexadecyl-sn-glycero-3-phosphocholine <=> sphing-4-enine + 1-O-hexadecyl-2-acetyl-sn-glycero-3-phosphocholine [generic compartment 1]. Genes: Pafah2
- H(+) + 1,2-didecanoyl-sn-glycero-3-phosphate + choline <=> 1,2-didecanoyl-sn-glycero-3-phosphocholine + H2O [generic compartment 1]. Genes: Enpp2
- H(+) + 1,2-dioctanoyl-sn-glycero-3-phosphate + choline <=> 1,2-dioctanoyl-sn-glycero-3-phosphocholine + H2O [generic compartment 1]. Genes: Enpp2
- ethanolamine + 1-hexadecanoyl-2-(4Z,7Z,10Z,13Z,16Z,19Z-docosahexaenoyl)-sn-glycero-3-phosphoserine <=> 1-hexadecanoyl-2-(4Z,7Z,10Z,13Z,16Z,19Z-docosahexaenoyl)-sn-glycero-3-phosphoethanolamine + L-serine [generic compartment 1]. Genes: Ptdss2
- ethanolamine + 1-octadecanoyl-2-(4Z,7Z,10Z,13Z,16Z,19Z-docosahexaenoyl)-sn-glycero-3-phosphoserine <=> 1-octadecanoyl-2-(4Z,7Z,10Z,13Z,16Z,19Z-docosahexaenoyl)-sn-glycero-3-phosphoethanolamine + L-serine [generic compartment 1]. Genes: Ptdss2
- ethanolamine + 1-(1Z-octadecenyl)-2-(4Z,7Z,10Z,13Z,16Z,19Z-docosahexaenoyl)-sn-glycero-3-phospho-L-serine <=> 1-(1Z-octadecenyl)-2-(4Z,7Z,10Z,13Z,16Z,19Z-docosahexaenoyl)-sn-glycero-3-phosphoethanolamine + L-serine [generic compartment 1]. Genes: Ptdss2
- ethanolamine + 1-octadecanoyl-2-(5Z,8Z,11Z,14Z)-eicosatetraenoyl-sn-glycero-3-phosphoserine <=> 1-octadecanoyl-2-(5Z,8Z,11Z,14Z)-eicosatetraenoyl-sn-glycero-3-phosphoethanolamine + L-serine [generic compartment 1]. Genes: Ptdss2
- a 1-O-(1Z-alkenyl)-sn-glycero-3-phosphate + choline <=> a 1-O-(1Z-alkenyl)-sn-glycero-3-phosphocholine + H2O [generic compartment 1]. Genes: Enpp2
- NADH + H(+) + 15-oxo-(5S,6R)-dihydroxy-(7E,9E,11Z)-eicosatrienoate <=> NAD(+) + (5S,6R,15S)-trihydroxy-(7E,9E,11Z)-eicosatrienoate [generic compartment 1]. Genes: Hpgd
- ethanolamine + 1-(1Z-octadecenyl)-2-(9Z-octadecenoyl)-sn-glycero-3-phospho-L-serine <=> 1-(1Z-octadecenyl)-2-(9Z-octadecenoyl)-sn-glycero-3-phosphoethanolamine + L-serine [generic compartment 1]. Genes: Ptdss2
- ethanolamine + 1-(1Z-octadecenyl)-2-(5Z,8Z,11Z,14Z-eicosatetraenoyl)-sn-glycero-3-phospho-L-serine <=> 1-(1Z-octadecenyl)-2-(5Z,8Z,11Z,14Z- eicosatetraenoyl)-sn-glycero-3-phosphoethanolamine + L-serine [generic compartment 1]. Genes: Ptdss2
- ADP + 1-O-hexadecyl-sn-glycero-3-phosphate + H(+) <=> ATP + 1-O-hexadecyl-sn-glycerol [generic compartment 1]. Genes: Dgka or Dgkq or Dgkz
- ADP + 1-O-hexadecyl-2-acetyl-sn-glycero-3-phosphate + H(+) <=> ATP + 1-O-hexadecyl-2-acetyl-sn-glycerol [generic compartment 1]. Genes: Dgka or Dgkq or Dgkz
- 1-O-(9Z-octadecenyl)-sn-glycero-3-phosphate + H(+) + choline <=> 1-O-(9Z-octadecenyl)-sn-glycero-3-phosphocholine + H2O [generic compartment 1]. Genes: Enpp2
- propanoate + H(+) + 1-O-hexadecyl-sn-glycero-3-phosphocholine <=> 1-O-hexadecyl-2-propanoyl-sn-glycero-3-phosphocholine + H2O [generic compartment 1]. Genes: Pafah2
- H(+) + butanoate + 1-O-hexadecyl-sn-glycero-3-phosphocholine <=> 1-O-hexadecyl-2-butanoyl-sn-glycero-3-phosphocholine + H2O [generic compartment 1]. Genes: Pafah2
- 1-O-hexadecyl-2-succinyl-sn-glycero-3-phosphocholine + H2O <=> H(+) + succinate + 1-O-hexadecyl-sn-glycero-3-phosphocholine [generic compartment 1]. Genes: Pafah2
- glutarate + H(+) + 1-O-hexadecyl-sn-glycero-3-phosphocholine <=> 1-O-hexadecyl-2-glutaryl-sn-glycero-3-phosphocholine + H2O [generic compartment 1]. Genes: Pafah2
- 1-O-hexadecyl-sn-glycero-3-phosphate + H(+) + acetate <=> 1-O-hexadecyl-2-acetyl-sn-glycero-3-phosphate + H2O [generic compartment 1]. Genes: Pafah1b2 or Pafah1b3
- 1-O-hexadecyl-2-acetyl-sn-glycero-3-phosphoethanolamine + H2O <=> H(+) + acetate + 1-O-hexadecyl-sn-glycero-3-phosphoethanolamine [generic compartment 1]. Genes: Pafah1b2
- a 2-acyl-sn-glycero-3-phosphocholine + H2O <=> a 2-acyl-sn-glycerol 3-phosphate + choline [generic compartment 1]. Genes: Enpp2
- a 2-acyl-sn-glycerol 3-phosphate + L-serine <=> a 2-acyl-sn-glycero-3-phospho-L-serine + H2O [generic compartment 1]. Genes: Enpp2
- a 2-acyl-sn-glycero-3-phosphocholine + (9Z)-octadecenoate <=> a 1-(9Z-octadecenoyl)-2-acyl-sn-glycero-3-phosphocholine + H2O [generic compartment 1]. Genes: Lypla1
- adenosine 3',5'-bisphosphate + 1,2-diacyl-3-(3-O-sulfo-beta-D-galactosyl)-sn-glycerol <=> 3'-phosphoadenylyl sulfate + a 1,2-diacyl-3-O-(beta-D-galactosyl)-sn-glycerol [generic compartment 1]. Genes: Gal3st1
- (9Z)-octadecenoate + H(+) + 1-hexadecanoyl-sn-glycero-3-phospho-L-serine <=> 1-hexadecanoyl-2-(9Z-octadecenoyl)-sn-glycero-3-phospho-L-serine + H2O [generic compartment 1]. Genes: Abhd16a or Pla2g10 or Pla2g4b or Pla2g2f
- 1-O-methyl-(9Z,12Z)-octadecadienoate + O2 <=> 1-O-methyl-(13S)-hydroperoxy-(9Z,11E)-octadecadienoate [generic compartment 1]. Genes: Alox12b or Alox12e
- CMP + ganglioside GM2 (d18:1(4E)/18:0) + H(+) <=> CMP-N-acetyl-beta-neuraminate + ganglioside GA2 (d18:1(4E)/18:0) [generic compartment 1]. Genes: St3gal5
- CMP + N-acetyl-alpha-neuraminosyl-(2->3)-beta-D-galactosyl-(1<->1')-ceramide <=> CMP-N-acetyl-beta-neuraminate + a beta-D-Gal-(1<->1')-ceramide [generic compartment 1]. Genes: St3gal5
- CMP + H(+) + ganglioside GM1 (d18:1(4E)/18:0) <=> CMP-N-acetyl-beta-neuraminate + ganglioside GA1 (d18:1(4E)/18:0) [generic compartment 1]. Genes: St3gal5
- N-hexadecanoyl-sphinganine-1-phosphocholine + a 1,2-diacyl-sn-glycerol <=> a 1,2-diacyl-sn-glycero-3-phosphocholine + N-hexadecanoylsphinganine [generic compartment 1]. Genes: Sgms1 or Sgms2
- acetyl-[ACP] + carboxyacetyl-[acyl-carrier protein] <=> 3-oxobutanoyl-[ACP] + holo-[ACP] + CO2 [generic compartment 1]. Genes: Fasn
- 3-oxobutanoyl-[ACP] + NADPH <=> (3R)-hydroxybutanoyl-[ACP] + NADP(+) [generic compartment 1]. Genes: Fasn
- (3R)-hydroxybutanoyl-[ACP] <=> (2E)-butenoyl-[ACP] + H2O [generic compartment 1]. Genes: Fasn
- (2E)-butenoyl-[ACP] + NADPH <=> butanoyl-[ACP] + NADP(+) [generic compartment 1]. Genes: Fasn or Mecr
- butanoyl-[ACP] + carboxyacetyl-[acyl-carrier protein] <=> 3-oxohexanoyl-[ACP] + holo-[ACP] + CO2 [generic compartment 1]. Genes: Fasn or Oxsm
- 3-oxohexanoyl-[ACP] + NADPH <=> (3R)-hydroxyhexanoyl-[ACP] + NADP(+) [generic compartment 1]. Genes: Fasn
- (3R)-hydroxyhexanoyl-[ACP] <=> (2E)-hexenoyl-[ACP] + H2O [generic compartment 1]. Genes: Fasn
- (2E)-hexenoyl-[ACP] + NADPH <=> hexanoyl-[ACP] + NADP(+) [generic compartment 1]. Genes: Fasn or Mecr
- hexanoyl-[ACP] + carboxyacetyl-[acyl-carrier protein] <=> 3-oxooctanoyl-[ACP] + holo-[ACP] + CO2 [generic compartment 1]. Genes: Fasn or Oxsm
- 3-oxooctanoyl-[ACP] + NADPH <=> (3R)-hydroxyoctanoyl-[ACP] + NADP(+) [generic compartment 1]. Genes: Fasn
- (3R)-hydroxyoctanoyl-[ACP] <=> (2E)-octenoyl-[ACP] + H2O [generic compartment 1]. Genes: Fasn
- (2E)-octenoyl-[ACP] + NADPH <=> octanoyl-[ACP] + NADP(+) [generic compartment 1]. Genes: Fasn or Mecr
- octanoyl-[ACP] + carboxyacetyl-[acyl-carrier protein] <=> 3-oxodecanoyl-[ACP] + holo-[ACP] + CO2 [generic compartment 1]. Genes: Fasn or Oxsm
- 3-oxodecanoyl-[ACP] + NADPH <=> (3R)-hydroxydecanoyl-[ACP] + NADP(+) [generic compartment 1]. Genes: Fasn
- (3R)-hydroxydecanoyl-[ACP] <=> (2E)-decenoyl-[ACP] + H2O [generic compartment 1]. Genes: Fasn
- (2E)-decenoyl-[ACP] + NADPH <=> decanoyl-[ACP] + NADP(+) [generic compartment 1]. Genes: Fasn or Mecr
- decanoyl-[ACP] + carboxyacetyl-[acyl-carrier protein] <=> 3-oxododecanoyl-[ACP] + holo-[ACP] + CO2 [generic compartment 1]. Genes: Fasn or Oxsm
- 3-oxododecanoyl-[ACP] + NADPH <=> (3R)-hydroxydodecanoyl-[ACP] + NADP(+) [generic compartment 1]. Genes: Fasn
- (3R)-hydroxydodecanoyl-[ACP] <=> (2E)-dodecenoyl-[ACP] + H2O [generic compartment 1]. Genes: Fasn
- (2E)-dodecenoyl-[ACP] + NADPH <=> NADP(+) + Dodecanoyl-[acyl-carrier protein] [generic compartment 1]. Genes: Fasn or Mecr
- 3-oxotetradecanoyl-[ACP] + holo-[ACP] + CO2 <=> Dodecanoyl-[acyl-carrier protein] + carboxyacetyl-[acyl-carrier protein] [generic compartment 1]. Genes: Fasn or Oxsm
- 3-oxotetradecanoyl-[ACP] + NADPH <=> (3R)-hydroxytetradecanoyl-[ACP] + NADP(+) [generic compartment 1]. Genes: Fasn
- (3R)-hydroxytetradecanoyl-[ACP] <=> (2E)-tetradecenoyl-[ACP] + H2O [generic compartment 1]. Genes: Fasn
- (2E)-tetradecenoyl-[ACP] + NADPH <=> tetradecanoyl-[ACP] + NADP(+) [generic compartment 1]. Genes: Fasn or Mecr
- tetradecanoyl-[ACP] + carboxyacetyl-[acyl-carrier protein] <=> 3-oxohexadecanoyl-[ACP] + holo-[ACP] + CO2 [generic compartment 1]. Genes: Fasn or Oxsm
- 3-oxohexadecanoyl-[ACP] + NADPH <=> (3R)-hydroxyhexadecanoyl-[ACP] + NADP(+) [generic compartment 1]. Genes: Fasn
- (3R)-hydroxyhexadecanoyl-[ACP] <=> (2E)-hexadecenoyl-[ACP] + H2O [generic compartment 1]. Genes: Fasn
- (2E)-hexadecenoyl-[ACP] + NADPH <=> hexadecanoyl-[ACP] + NADP(+) [generic compartment 1]. Genes: Fasn or Mecr
- hexadecanoyl-[ACP] + carboxyacetyl-[acyl-carrier protein] <=> 3-oxooctadecanoyl-[ACP] + holo-[ACP] + CO2 [generic compartment 1]. Genes: Fasn
- 3-oxooctadecanoyl-[ACP] + NADPH <=> (3R)-hydroxyoctadecanoyl-[ACP] + NADP(+) [generic compartment 1]. Genes: Fasn
- (3R)-hydroxyoctadecanoyl-[ACP] <=> (2E)-octadecenoyl-[ACP] + H2O [generic compartment 1]. Genes: Fasn
- (2E)-octadecenoyl-[ACP] + NADPH <=> octadecanoyl-[ACP] + NADP(+) [generic compartment 1]. Genes: Fasn
- UDP + a neolactoside IV(3)-beta-[Gal-beta-(1->3)-GlcNAc]-nLc4Cer(d18:1(4E)) <=> UDP-alpha-D-galactose + a neolactoside IV(3)-beta-GlcNAc-nLc4Cer(d18:1(4E)) [generic compartment 1]. Genes: B3galt2
- CMP + a ganglioside GD1alpha (d18:1(4E)) <=> CMP-N-acetyl-beta-neuraminate + a ganglioside GM1b (d18:1(4E)) [generic compartment 1]. Genes: St6galnac3 or St6galnac6 or St6galnac4 or St6galnac5
- UDP + an isogloboside iGb3Cer (d18:1(4E)) <=> UDP-alpha-D-galactose + a beta-D-Gal-(1->4)-beta-D-Glc-(1<->1)-Cer(d18:1(4E)) [generic compartment 1]. Genes: A3galt2
- NADH + 5alpha-pregnane-3,20-dione + H(+) <=> NAD(+) + 5alpha-pregnan-20beta-ol-3-one [generic compartment 1]. Genes: Hsd17b10
- NADH + pregn-4-ene-3,11,20,21-tetraone + H(+) <=> NAD(+) + 11-dehydrocorticosterone [generic compartment 1]. Genes: Hsd17b10
- NADH + H(+) + 3beta-hydroxy-7-oxo-5beta-cholan-24-oate <=> NAD(+) + 3beta,7beta-dihydroxy-5beta-cholan-24-oate [generic compartment 1]. Genes: Hsd17b10
- NADH + H(+) + 7-oxolithocholate <=> NAD(+) + ursodeoxycholate [generic compartment 1]. Genes: Hsd17b10
- GDP + a ganglioside Fuc-GM1 (d18:1(4E)) <=> a ganglioside GM1 (d18:1(4E)) + GDP-beta-L-fucose [generic compartment 1]. Genes: Fut2
- GDP + a globoside Globo-H (d18:1(4E)) <=> GDP-beta-L-fucose + a globoside GalGb4Cer (d18:1(4E)) [generic compartment 1]. Genes: Fut2
- reduced [NADPH--hemoprotein reductase] + all-trans-retinal + O2 <=> oxidized [NADPH--hemoprotein reductase] + all-trans-retinoate + H2O [generic compartment 1]. Genes: Cyp1a1 or Cyp1a2 or Cyp1b1
- reduced [NADPH--hemoprotein reductase] + all-trans-retinol + O2 <=> oxidized [NADPH--hemoprotein reductase] + all-trans-retinal + 2 H2O [generic compartment 1]. Genes: Cyp1a1 or Cyp1a2 or Cyp1b1
- a 1,2-diacyl-sn-glycero-3-phosphoethanolamine + N-hexadecanoylsphinganine <=> a 1,2-diacyl-sn-glycerol + N-hexadecanoyl-sphinganine-1-phosphoethanolamine [generic compartment 1]. Genes: Samd8 or Sgms2
- a 1,2-diacyl-sn-glycero-3-phosphoethanolamine + an N-acylsphinganine <=> a 1,2-diacyl-sn-glycerol + an N-acylsphinganine-1-phosphoethanolamine [generic compartment 1]. Genes: Samd8 or Sgms2
- a 1,2-diacyl-sn-glycerol + N-hexadecanoyl-(4R)-hydroxysphinganine-phosphocholine <=> a 1,2-diacyl-sn-glycero-3-phosphocholine + N-hexadecanoyl-(4R)-hydroxysphinganine [generic compartment 1]. Genes: Sgms1 or Sgms2
- a 1,2-diacyl-sn-glycero-3-phosphoethanolamine + N-hexadecanoyl-(4R)-hydroxysphinganine <=> a 1,2-diacyl-sn-glycerol + N-hexadecanoyl-(4R)-hydroxysphinganine-1-phosphoethanolamine [generic compartment 1]. Genes: Samd8 or Sgms2
- an N-acyl-(4R)-4-hydroxysphinganine + a 1,2-diacyl-sn-glycero-3-phosphoethanolamine <=> a 1,2-diacyl-sn-glycerol + an N-acyl-(4R)-4-hydroxysphinganine-1-phosphoethanolamine [generic compartment 1]. Genes: Samd8 or Sgms2
- an N-acyl-(4R)-4-hydroxysphinganine + a 1,2-diacyl-sn-glycero-3-phosphocholine <=> a 1,2-diacyl-sn-glycerol + an N-acyl-(4R)-4-hydroxysphinganine-phosphocholine [generic compartment 1]. Genes: Sgms2
- NADH + 17beta-hydroxy-5alpha-androstan-3-one + H(+) <=> 5alpha-androstane-3beta,17beta-diol + NAD(+) [generic compartment 1]. Genes: Hsd3b1 or Hsd17b6
- (5Z,8Z,11Z,14Z)-eicosatetraenoyl-CoA + 1-(9Z-octadecenoyl)-sn-glycero-3-phospho-(1D-myo-inositol) <=> CoA + 1-(9Z-octadecenoyl)-2-(5Z,8Z,11Z,14Z-eicosatetraenoyl)-sn-glycero-3-phospho-1D-myo-inositol [generic compartment 1]. Genes: Agpat3 or Agpat5
- 1-heptadecanoyl-sn-glycero-3-phosphate + (5Z,8Z,11Z,14Z)-eicosatetraenoyl-CoA <=> CoA + 1-heptadecanoyl-2-(5Z,8Z,11Z,14Z)-eicosatetraenoyl-sn-glycero-3-phosphate [generic compartment 1]. Genes: Agpat3
- (5Z,8Z,11Z,14Z)-eicosatetraenoate + O2 <=> (15R)-hydroperoxy-(5Z,8Z,11Z,13E)-eicosatetraenoate [generic compartment 1]. Genes: Ptgs2
- 1,2-di-(9Z-octadecenoyl)-sn-glycero-3-phospho-(1'-sn-glycerol) + phosphate <=> 1,2-di-(9Z-octadecenoyl)-sn-glycero-3-phospho-(1'-sn-glycerol-3'-phosphate) + H2O [generic compartment 1]. Genes: Ptpmt1
- 1,2-dioctanoyl-sn-glycero-3-phospho-(1D-myo-inositol) + phosphate <=> 1,2-dioctanoyl-sn-glycero-3-phospho-(1D-myo-inositol-5-phosphate) + H2O [generic compartment 1]. Genes: Ptpmt1
- a 1-acyl-2-hexanoyl-sn-glycero-3-phospho-(1D-myo-inositol) + phosphate <=> a 1-acyl-2-hexanoyl-sn-glycero-3-phospho-(1D-myo-inositol-5-phosphate) + H2O [generic compartment 1]. Genes: Ptpmt1
- 1,2-dioctanoyl-sn-glycero-3-phospho-(1D-myo-inositol) + phosphate <=> 1,2-dioctanoyl-sn-glycero-3-phospho-(1-D-myo-inositol-3-phosphate) + H2O [generic compartment 1]. Genes: Mtm1 or Mtmr1 or Mtmr2 or Mtmr3 or Mtmr4 or Mtmr6
- 1,2-dibutyryl-sn-glycero-3-phospho-(1D-myo-inositol) + phosphate <=> 1,2-dibutyryl-sn-glycero-3-phospho-(1D-myo-inositol-5-phosphate) + H2O [generic compartment 1]. Genes: Ptpmt1
- (5Z,8Z,11Z,14Z)-eicosatetraenoyl-CoA + 1-octadecanoyl-sn-glycero-3-phosphate <=> CoA + 1-octadecanoyl-2-(5Z,8Z,11Z,14Z-eicosatetraenoyl)-sn-glycero-3-phosphate [generic compartment 1]. Genes: Agpat3
- hexadecanoyl-CoA + 1-(9Z-octadecenoyl)-sn-glycero-3-phosphate <=> CoA + 1-hexadecanoyl-2-(9Z-octadecenoyl)-sn-glycero-3-phosphate [generic compartment 1]. Genes: Agpat3 or Agpat5
- (9Z)-octadecenoate + 3-(9Z-octadecenoyl)-sn-glycerol + H(+) <=> 2,3-di-(9Z)-octadecenoyl-sn-glycerol + H2O [generic compartment 1]. Genes: Plb1
- 1,2-dioctanoyl-sn-glycero-3-diphosphate + H2O <=> H(+) + 1,2-dioctanoyl-sn-glycero-3-phosphate + phosphate [generic compartment 1]. Genes: Plpp4 or Plpp5
- 1,2-dioctanoyl-sn-glycerol + phosphate <=> 1,2-dioctanoyl-sn-glycero-3-phosphate + H2O [generic compartment 1]. Genes: Plpp4 or Plpp5
- hexadecanoyl-CoA + hexadecasphinganine <=> CoA + N-hexadecanoylhexadecasphinganine + H(+) [generic compartment 1]. Genes: Cers5 or Cers6
- octadecanoyl-CoA + hexadecasphinganine <=> CoA + N-octadecanoylhexadecasphinganine + H(+) [generic compartment 1]. Genes: Cers1 or Cers4
- 2 Fe(II)-[cytochrome b5] + N-octanoylsphinganine + O2 <=> 2 Fe(III)-[cytochrome b5] + N-octanoyl-4-hydroxysphinganine + H2O [generic compartment 1]. Genes: Degs2
- 1-hexadecanoyl-sn-glycero-3-phosphocholine + (24S)-24-hydroxycholesterol ester <=> (24S)-hydroxycholesterol + a 1-hexadecanoyl-2-acyl-sn-glycero-3-phosphocholine [generic compartment 1]. Genes: Lcat
- 1-hexadecanoyl-2-(9Z,12Z-octadecadienoyl)-sn-glycero-3-phosphocholine + (24S)-hydroxycholesterol <=> 1-hexadecanoyl-sn-glycero-3-phosphocholine + (24S)-hydroxycholesterol 3-linoleoate [generic compartment 1]. Genes: Lcat
- 1,2-di-(9Z,12Z-octadecadienoyl)-sn-glycero-3-phosphate + H2O <=> 1,2-di-(9Z,12Z-octadecadienoyl)-sn-glycerol + phosphate [generic compartment 1]. Genes: Lpin1
- 1,2-di-(9Z-octadecenoyl)-sn-glycero-3-phosphate + H2O <=> 1,2-di-(9Z-octadecenoyl)-sn-glycerol + phosphate [generic compartment 1]. Genes: Plpp1 or Lpin1 or Plpp2 or Plpp3
- 1,2-di-(5Z,8Z,11Z,14Z)-eicosatetraenoyl-sn-glycerol + phosphate <=> 1,2-di-(5Z,8Z,11Z,14Z)-eicosatetraenoyl-sn-glycero-3-phosphate + H2O [generic compartment 1]. Genes: Lpin1
- 1,2-di-(4Z,7Z,10Z,13Z,16Z,19Z-docosahexaenoyl)-sn-glycerol + phosphate <=> 1,2-di-(4Z,7Z,10Z,13Z,16Z,19Z-docosahexaenoyl)-sn-glycero-3-phosphate + H2O [generic compartment 1]. Genes: Lpin1
- 1-hexadecanoyl-2-(9Z,12Z-octadecadienoyl)-sn-glycero-3-phosphate + H2O <=> 1-hexadecanoyl-2-(9Z,12Z-octadecadienoyl)-sn-glycerol + phosphate [generic compartment 1]. Genes: Lpin1
- 1-hexadecanoyl-2-(5Z,8Z,11Z,14Z-eicosatetraenoyl)-sn-glycerol + phosphate <=> 1-hexadecanoyl-2-(5Z,8Z,11Z,14Z-eicosatetraenoyl)-sn-glycero-3-phosphate + H2O [generic compartment 1]. Genes: Lpin1
- eicosanoyl-CoA + 1-hexadecanoyl-sn-glycero-3-phosphocholine <=> CoA + 1-hexadecanoyl-2-eicosanoyl-sn-glycero-3-phosphocholine [generic compartment 1]. Genes: Lpcat1
- UDP + a ganglioside GM2 <=> a ganglioside GM3 + UDP-N-acetyl-alpha-D-galactosamine [generic compartment 1]. Genes: B4galnt1
- UDP + a ganglioside GD2 <=> UDP-N-acetyl-alpha-D-galactosamine + a ganglioside GD3 [generic compartment 1]. Genes: B4galnt1
- UDP + a ganglioside GalNAc-GD1a <=> UDP-N-acetyl-alpha-D-galactosamine + a ganglioside GD1a [generic compartment 1]. Genes: B4galnt1
- 1-hexadecanoyl-2-(4Z,7Z,10Z,13Z,16Z,19Z-docosahexaenoyl)-sn-glycerol + phosphate <=> 1-hexadecanoyl-2-(4Z,7Z,10Z,13Z,16Z,19Z-docosahexaenoyl)-sn-glycero-3-phosphate + H2O [generic compartment 1]. Genes: Lpin1
- 1-octadecanoyl-2-(9Z-octadecenoyl)-sn-glycero-3-phosphate + H2O <=> 1-octadecanoyl-2-(9Z-octadecenoyl)-sn-glycerol + phosphate [generic compartment 1]. Genes: Lpin1
- 1-octadecanoyl-2-(9Z,12Z-octadecadienoyl)-sn-glycero-3-phosphate + H2O <=> 1-octadecanoyl-2-(9Z,12Z)-octadecadienoyl-sn-glycerol + phosphate [generic compartment 1]. Genes: Lpin1
- 1-octadecanoyl-2-(5Z,8Z,11Z,14Z-eicosatetraenoyl)-sn-glycerol + phosphate <=> 1-octadecanoyl-2-(5Z,8Z,11Z,14Z-eicosatetraenoyl)-sn-glycero-3-phosphate + H2O [generic compartment 1]. Genes: Lpin1
- 1-octadecanoyl-2-(4Z,7Z,10Z,13Z,16Z,19Z-docosahexaenoyl)-sn-glycerol + phosphate <=> 1-octadecanoyl-2-(4Z,7Z,10Z,13Z,16Z,19Z-docosahexaenoyl)-sn-glycero-3-phosphate + H2O [generic compartment 1]. Genes: Lpin1

Group: reactions without an EC number (part 3 of 10)
